# Lipoic acid metabolism - Montipora foliosa
KEGG pathway mfoo00785
Organism: Montipora foliosa (Eukaryotes > Animals > other Eumetazoa > Cnidarians)
Projected from a reference pathway through KEGG orthologs, so not all of it need apply to this organism.
Only part of this genome's gene assignments is listed here.
Class: Metabolism > Metabolism of cofactors and vitamins

[Pyruvate oxidation, pyruvate => acetyl-CoA (module M00307, complete in this genome)]
Step 1: Pyruvate + Thiamin diphosphate => 2-(alpha-Hydroxyethyl)thiamine diphosphate. Pyruvate + Thiamin diphosphate <=> 2-(alpha-Hydroxyethyl)thiamine diphosphate + CO2 (R00014, EC 1.2.4.1). Catalysed by pyruvate dehydrogenase E1 component subunit alpha: 137996682; pyruvate dehydrogenase E1 component subunit beta: 138006614.
Step 2: 2-(alpha-Hydroxyethyl)thiamine diphosphate + Enzyme N6-(lipoyl)lysine <=> [Dihydrolipoyllysine-residue acetyltransferase] S-acetyldihydrolipoyllysine + Thiamin diphosphate (R03270, EC 1.2.4.1). Catalysed by pyruvate dehydrogenase E1 component subunit alpha: 137996682; pyruvate dehydrogenase E1 component subunit beta: 138006614.
Step 3: [Dihydrolipoyllysine-residue acetyltransferase] S-acetyldihydrolipoyllysine => Acetyl-CoA + Enzyme N6-(dihydrolipoyl)lysine. Acetyl-CoA + Enzyme N6-(dihydrolipoyl)lysine <=> CoA + [Dihydrolipoyllysine-residue acetyltransferase] S-acetyldihydrolipoyllysine (R02569, EC 2.3.1.12). Catalysed by pyruvate dehydrogenase E2 component (dihydrolipoyllysine-residue acetyltransferase): 138003758.
Alternative to steps 1-3: Pyruvate => Acetyl-CoA. Pyruvate + CoA + NAD+ <=> Acetyl-CoA + CO2 + NADH + H+ (R00209, EC 1.2.1.104). Catalysed by pyruvate dehydrogenase E1 component subunit alpha: 137996682; pyruvate dehydrogenase E1 component subunit beta: 138006614; dihydrolipoyl dehydrogenase: 138000163; pyruvate dehydrogenase E2 component (dihydrolipoyllysine-residue acetyltransferase): 138003758.
Step 4: Enzyme N6-(dihydrolipoyl)lysine <=> Enzyme N6-(lipoyl)lysine. Enzyme N6-(dihydrolipoyl)lysine + NAD+ <=> Enzyme N6-(lipoyl)lysine + NADH + H+ (R07618, EC 1.8.1.4). Catalysed by dihydrolipoyl dehydrogenase: 138000163.

[Glycine cleavage system (module M00621, complete in this genome)]
Step 1: Glycine + Lipoylprotein <=> [Protein]-S8-aminomethyldihydrolipoyllysine + CO2 (R03425, EC 1.4.4.2). Catalysed by glycine cleavage system P protein (glycine dehydrogenase): 137973693.
Step 2: [Protein]-S8-aminomethyldihydrolipoyllysine + Tetrahydrofolate <=> Dihydrolipoylprotein + 5,10-Methylenetetrahydrofolate + Ammonia (R04125, EC 2.1.2.10). Catalysed by glycine cleavage system T protein (aminomethyltransferase): 138011838.
Step 3: Dihydrolipoylprotein <=> Lipoylprotein. Dihydrolipoylprotein + NAD+ <=> Lipoylprotein + NADH + H+ (R03815, EC 1.8.1.4). Catalysed by dihydrolipoyl dehydrogenase: 138000163.
Step 4: From the substrate of step 2: Glycine + Tetrahydrofolate => Ammonia + 5,10-Methylenetetrahydrofolate. Glycine + Tetrahydrofolate + NAD+ <=> 5,10-Methylenetetrahydrofolate + Ammonia + CO2 + NADH + H+ (R01221, EC 1.4.1.27). Catalysed by glycine cleavage system P protein (glycine dehydrogenase): 137973693; dihydrolipoyl dehydrogenase: 138000163; glycine cleavage system T protein (aminomethyltransferase): 138011838; glycine cleavage system H protein: 137997788.

[Lipoic acid biosynthesis, animals and bacteria, octanoyl-ACP => dihydrolipoyl-H => dihydrolipoyl-E2 (module M00883, complete in this genome)]
Step 1: Octanoyl-[acp] => [Glycine cleavage system H]-N6-octanoyl-L-lysine. Octanoyl-[acp] + Glycine cleavage system H <=> [Glycine cleavage system H]-N6-octanoyl-L-lysine + Acyl-carrier protein (R12428, EC 2.3.1.181). Catalysed by lipoyl(octanoyl) transferase 2: 137986687.
Step 2: [Glycine cleavage system H]-N6-octanoyl-L-lysine => Dihydrolipoylprotein. [Glycine cleavage system H]-N6-octanoyl-L-lysine + [Fe-S] cluster scaffold protein carrying a [4Fe-4S]2+ cluster + 2 S-Adenosyl-L-methionine + 2 Reduced [2Fe-2S] ferredoxin + 8 H+ <=> Dihydrolipoylprotein + [Fe-S] cluster scaffold protein + 2 Hydrogen sulfide + 4 Fe2+ + 2 L-Methionine + 2 5'-Deoxyadenosine + 2 Oxidized [2Fe-2S] ferredoxin (R12424, EC 2.8.1.8). Catalysed by lipoyl synthase: 138000566.
Step 3: Dihydrolipoylprotein => Enzyme N6-(dihydrolipoyl)lysine. Dihydrolipoylprotein + Lipoyl-carrier protein E2 <=> Glycine cleavage system H + Enzyme N6-(dihydrolipoyl)lysine (R12432, EC 2.3.1.204). Catalysed by lipoyltransferase 1: 137970136.

[Lipoic acid biosynthesis, plants and bacteria, octanoyl-ACP => dihydrolipoyl-E2/H (module M00881, partly present)]
Step 1: Octanoyl-[acp] => [Lipoyl-carrier protein E2]-N6-octanoyl-L-lysine. Octanoyl-[acp] + Lipoyl-carrier protein E2 <=> [Lipoyl-carrier protein E2]-N6-octanoyl-L-lysine + Acyl-carrier protein (R12427, EC 2.3.1.181). Catalysed by lipoyltransferase 1: 137970136.
Step 2: [Lipoyl-carrier protein E2]-N6-octanoyl-L-lysine => Enzyme N6-(dihydrolipoyl)lysine. [Lipoyl-carrier protein E2]-N6-octanoyl-L-lysine + [Fe-S] cluster scaffold protein carrying a [4Fe-4S]2+ cluster + 2 S-Adenosyl-L-methionine + 2 Reduced [2Fe-2S] ferredoxin + 8 H+ <=> Enzyme N6-(dihydrolipoyl)lysine + [Fe-S] cluster scaffold protein + 2 Hydrogen sulfide + 4 Fe2+ + 2 L-Methionine + 2 5'-Deoxyadenosine + 2 Oxidized [2Fe-2S] ferredoxin (R12423, EC 2.8.1.8). Catalysed by lipoyl synthase: 138000566.
Step 3: From the substrate of step 1: Octanoyl-[acp] => [Glycine cleavage system H]-N6-octanoyl-L-lysine. Reaction R12428 (137986687), as in step 1 of module M00883.
Step 4: [Glycine cleavage system H]-N6-octanoyl-L-lysine => Dihydrolipoylprotein. Reaction R12424 (138000566), as in step 2 of module M00883.

[Further reactions]
Links Enzyme N6-(dihydrolipoyl)lysine + 2-Methylpropanoyl-CoA and [Dihydrolipoyllysine-residue (2-methylpropanoyl)transferase] S-(2-methylpropanoyl)dihydrolipoyllysine. 2-Methylpropanoyl-CoA + Enzyme N6-(dihydrolipoyl)lysine <=> CoA + [Dihydrolipoyllysine-residue (2-methylpropanoyl)transferase] S-(2-methylpropanoyl)dihydrolipoyllysine (R02662, EC 2.3.1.168). Catalysed by 2-oxoisovalerate dehydrogenase E2 component (dihydrolipoyl transacylase): 137974183.
Links Enzyme N6-(dihydrolipoyl)lysine + (S)-2-Methylbutanoyl-CoA and [Dihydrolipoyllysine-residue (2-methylpropanoyl)transferase] S-(2-methylbutanoyl)dihydrolipoyllysine. (S)-2-Methylbutanoyl-CoA + Enzyme N6-(dihydrolipoyl)lysine <=> CoA + [Dihydrolipoyllysine-residue (2-methylpropanoyl)transferase] S-(2-methylbutanoyl)dihydrolipoyllysine (R03174, EC 2.3.1.168). Catalysed by 2-oxoisovalerate dehydrogenase E2 component (dihydrolipoyl transacylase): 137974183.
Links Enzyme N6-(dihydrolipoyl)lysine + 3-Methylbutanoyl-CoA and [Dihydrolipoyllysine-residue (2-methylpropanoyl)transferase] S-(3-methylbutanoyl)dihydrolipoyllysine. 3-Methylbutanoyl-CoA + Enzyme N6-(dihydrolipoyl)lysine <=> CoA + [Dihydrolipoyllysine-residue (2-methylpropanoyl)transferase] S-(3-methylbutanoyl)dihydrolipoyllysine (R04097, EC 2.3.1.168). Catalysed by 2-oxoisovalerate dehydrogenase E2 component (dihydrolipoyl transacylase): 137974183.
2-Oxoglutarate + Thiamin diphosphate => 3-Carboxy-1-hydroxypropyl-ThPP. 2-Oxoglutarate + Thiamin diphosphate <=> 3-Carboxy-1-hydroxypropyl-ThPP + CO2 (R00621, EC 1.2.4.2). Catalysed by 2-oxoglutarate dehydrogenase E1 component: 138004003.
3-Carboxy-1-hydroxypropyl-ThPP + Enzyme N6-(lipoyl)lysine <=> [Dihydrolipoyllysine-residue succinyltransferase] S-succinyldihydrolipoyllysine + Thiamin diphosphate (R03316, EC 1.2.4.2). Catalysed by 2-oxoglutarate dehydrogenase E1 component: 138004003.
Links Thiamin diphosphate + 3-Methyl-2-oxobutanoic acid and 2-Methyl-1-hydroxypropyl-ThPP. 3-Methyl-2-oxobutanoic acid + Thiamin diphosphate <=> 2-Methyl-1-hydroxypropyl-ThPP + CO2 (R07599, EC 1.2.4.4). Catalysed by 2-oxoisovalerate dehydrogenase E1 component subunit alpha: 137980504; 2-oxoisovalerate dehydrogenase E1 component subunit beta: 137996909.
Links 2-Methyl-1-hydroxypropyl-ThPP + Enzyme N6-(lipoyl)lysine and Thiamin diphosphate + [Dihydrolipoyllysine-residue (2-methylpropanoyl)transferase] S-(2-methylpropanoyl)dihydrolipoyllysine. 2-Methyl-1-hydroxypropyl-ThPP + Enzyme N6-(lipoyl)lysine <=> [Dihydrolipoyllysine-residue (2-methylpropanoyl)transferase] S-(2-methylpropanoyl)dihydrolipoyllysine + Thiamin diphosphate (R07600, EC 1.2.4.4). Catalysed by 2-oxoisovalerate dehydrogenase E1 component subunit alpha: 137980504; 2-oxoisovalerate dehydrogenase E1 component subunit beta: 137996909.
Links Thiamin diphosphate + 4-Methyl-2-oxopentanoate and 3-Methyl-1-hydroxybutyl-ThPP. 4-Methyl-2-oxopentanoate + Thiamin diphosphate <=> 3-Methyl-1-hydroxybutyl-ThPP + CO2 (R07601, EC 1.2.4.4). Catalysed by 2-oxoisovalerate dehydrogenase E1 component subunit alpha: 137980504; 2-oxoisovalerate dehydrogenase E1 component subunit beta: 137996909.
Links 3-Methyl-1-hydroxybutyl-ThPP + Enzyme N6-(lipoyl)lysine and Thiamin diphosphate + [Dihydrolipoyllysine-residue (2-methylpropanoyl)transferase] S-(3-methylbutanoyl)dihydrolipoyllysine. 3-Methyl-1-hydroxybutyl-ThPP + Enzyme N6-(lipoyl)lysine <=> [Dihydrolipoyllysine-residue (2-methylpropanoyl)transferase] S-(3-methylbutanoyl)dihydrolipoyllysine + Thiamin diphosphate (R07602, EC 1.2.4.4). Catalysed by 2-oxoisovalerate dehydrogenase E1 component subunit alpha: 137980504; 2-oxoisovalerate dehydrogenase E1 component subunit beta: 137996909.
Links Thiamin diphosphate + (S)-3-Methyl-2-oxopentanoic acid and 2-Methyl-1-hydroxybutyl-ThPP. (S)-3-Methyl-2-oxopentanoic acid + Thiamin diphosphate <=> 2-Methyl-1-hydroxybutyl-ThPP + CO2 (R07603, EC 1.2.4.4). Catalysed by 2-oxoisovalerate dehydrogenase E1 component subunit alpha: 137980504; 2-oxoisovalerate dehydrogenase E1 component subunit beta: 137996909.
Links 2-Methyl-1-hydroxybutyl-ThPP + Enzyme N6-(lipoyl)lysine and Thiamin diphosphate + [Dihydrolipoyllysine-residue (2-methylpropanoyl)transferase] S-(2-methylbutanoyl)dihydrolipoyllysine. 2-Methyl-1-hydroxybutyl-ThPP + Enzyme N6-(lipoyl)lysine <=> [Dihydrolipoyllysine-residue (2-methylpropanoyl)transferase] S-(2-methylbutanoyl)dihydrolipoyllysine + Thiamin diphosphate (R07604, EC 1.2.4.4). Catalysed by 2-oxoisovalerate dehydrogenase E1 component subunit alpha: 137980504; 2-oxoisovalerate dehydrogenase E1 component subunit beta: 137996909.
Thiamin diphosphate + 2-Oxoadipate => 4-Carboxy-1-hydroxybutyryl-ThPP. 2-Oxoadipate + Thiamin diphosphate <=> 4-Carboxy-1-hydroxybutyryl-ThPP + CO2 (R13166, EC 1.2.4.-). Catalysed by 2-oxoadipate dehydrogenase E1 component: 137991717.
4-Carboxy-1-hydroxybutyryl-ThPP + Enzyme N6-(lipoyl)lysine <=> [Dihydrolipoyllysine-residue succinyltransferase] S-glutaryldihydrolipoyllysine + Thiamin diphosphate (R13167, EC 1.2.4.-). Catalysed by 2-oxoadipate dehydrogenase E1 component: 137991717.
[Dihydrolipoyllysine-residue succinyltransferase] S-glutaryldihydrolipoyllysine => Enzyme N6-(dihydrolipoyl)lysine + Glutaryl-CoA. Glutaryl-CoA + Enzyme N6-(dihydrolipoyl)lysine <=> CoA + [Dihydrolipoyllysine-residue succinyltransferase] S-glutaryldihydrolipoyllysine (R02571, EC 2.3.1.61). Catalysed by 2-oxoglutarate dehydrogenase E2 component (dihydrolipoamide succinyltransferase): 137979945.
[Dihydrolipoyllysine-residue succinyltransferase] S-succinyldihydrolipoyllysine => Succinyl-CoA + Enzyme N6-(dihydrolipoyl)lysine. Succinyl-CoA + Enzyme N6-(dihydrolipoyl)lysine <=> CoA + [Dihydrolipoyllysine-residue succinyltransferase] S-succinyldihydrolipoyllysine (R02570, EC 2.3.1.61). Catalysed by 2-oxoglutarate dehydrogenase E2 component (dihydrolipoamide succinyltransferase): 137979945.
Lipoyl-AMP => Enzyme N6-(lipoyl)lysine. Lipoyl-AMP + Lipoyl-carrier protein E2 <=> Enzyme N6-(lipoyl)lysine + AMP (R12450). Catalysed by lipoyltransferase 1: 137970136.

[Modules complete in this genome]
Glycine cleavage system (M00621)
Pyruvate oxidation, pyruvate => acetyl-CoA (M00307)
Lipoic acid biosynthesis, eukaryotes, octanoyl-ACP => dihydrolipoyl-H (M00882)
Lipoic acid biosynthesis, animals and bacteria, octanoyl-ACP => dihydrolipoyl-H => dihydrolipoyl-E2 (M00883)
